NAD(+) biosynthesis in Pistricoccus aurantiacus

Class: Cofactor biosynthesis. Proteins placed by automatic annotation (unreviewed entries).

Sub-pathway: iminoaspartate from L-aspartate (oxidase route)
Step 1 of 1: L-aspartate oxidase (EC 1.4.3.16). Genes: nadB (FGL86_12155, A0A5B8SY54)
  L-aspartate + O2 = iminosuccinate + H2O2 [RHEA:25876]

Sub-pathway: nicotinate D-ribonucleotide from nicotinate
Step 1 of 1: nicotinate phosphoribosyltransferase (EC 6.3.4.21). Genes: pncB (FGL86_17365, A0A5B8SUM8), FGL86_17290 (A0A5B8SYQ3)
  5-phospho-alpha-D-ribose 1-diphosphate + nicotinate + ATP + H2O = nicotinate beta-D-ribonucleotide + ADP + phosphate + diphosphate [RHEA:36163]

Sub-pathway: nicotinate D-ribonucleotide from quinolinate
Step 1 of 1: nicotinate-nucleotide diphosphorylase (carboxylating) (EC 2.4.2.19). Genes: FGL86_08020 (A0A5B8SVS5)
  nicotinate beta-D-ribonucleotide + CO2 + diphosphate = quinolinate + 5-phospho-alpha-D-ribose 1-diphosphate + 2 H(+) [RHEA:12733]

Sub-pathway: deamido-NAD(+) from nicotinate D-ribonucleotide
Step 1 of 1: nicotinate-nucleotide adenylyltransferase (EC 2.7.7.18). Genes: nadD (FGL86_15320, A0A5B8SWE4)
  nicotinate beta-D-ribonucleotide + ATP + H(+) = deamido-NAD(+) + diphosphate [RHEA:22860]

Sub-pathway: NAD(+) from deamido-NAD(+) (ammonia route)
Step 1 of 1: NAD(+) synthase (EC 6.3.1.5). Genes: nadE (FGL86_02980, A0A5B8SN61)
  deamido-NAD(+) + NH4(+) + ATP = AMP + diphosphate + NAD(+) + H(+) [RHEA:21188]

Not placed at a step:
Other members. Genes: nadA (FGL86_07960, A0A5B8SPG4)
